Pathway: Alcoholic liver disease - Marmota marmota marmota (Alpine marmot)
KEGG pathway mmma04936
Organism: Marmota marmota marmota (Alpine marmot) (Eukaryotes > Animals > Mammals > Rodents)
The steps and any description are KEGG's general ones. This genome's genes are matched to them by orthology.
Class: Human Diseases > Endocrine and metabolic disease

Alcoholic liver disease (ALD) refers to the damages to the liver and its functions due to alcohol overconsumption. It ranges from simple steatosis to steatohepatitis, cirrhosis, and even hepatocellular carcinoma. Alcohol consumption promotes liver inflammation by increasing the translocation of gut-derived endotoxins to the portal circulation and activating Kupffer cells to produce TNF-alpha through the LPS/Toll like receptor (TLR) 4 pathways. TNF-alpha induces hepatocellular damage. When alcohol intake is chronic and heavy, steatosis is caused via generation of acetaldehyde, reactive oxygen species (ROS) and ER stress. ROS inhibits key hepatic transcriptional regulators such as AMP-activated kinase (AMPK) and peroxisome proliferator-activated receptor alpha (PPAR-alpha), which are responsible for fatty acid oxidation and export via ACC and CPT-1. The blockade of AMPK also leads to overexpression of SREBP-1, resulting in an increase of de novo lipogenesis. Moreover, excessive intracellular ROS production induced by ethanol and its metabolite have a critical role in ethanol-induced apoptosis, which may be the critical process in the exacerbation of ALD. It is inferred that the apoptotic signal derived from ROS that was produced by NOX, is mainly transduced through the JNK and p38 MAPK pathways.

[Interactions and regulation (reference wiring, genes placed by orthology)]
Key: -> activation, -| inhibition, => induced expression, =| repressed expression, --- binding, -+- dissociation, ..> indirect effect, -/- lost interaction, ... state change.
107152133 [C5]/107152134 [C5] -> C5ar1
C5ar1 -> Nfkb1/Rela (indirect effect)
Nfkb1/Rela -/- Nfkbia
Nfkb1/Rela => Tnf; Il1b; Il6; Il12a/Il12b; Cxcl8/125611315 [IL8]
Cd14 -> Tlr4
Tlr4 -> the complex of Myd88 + Tirap
C3ar1 -> Nfkb1/Rela (indirect effect)
Ethanol -> C1qa/C1qb/C1qc
Ethanol -> Il17a (indirect effect)
Il17a -> the complex of Il17ra + Il17rc
the complex of Il17ra + Il17rc -> Nfkbia (indirect effect)
Myd88 -> the complex of Irak1 + Irak4
the complex of Irak1 + Irak4 -> Traf6
Traf6 -> the complex of Map3k7 + Tab1 + Tab2
the complex of Map3k7 + Tab1 + Tab2 -> Chuk/Ikbkb/Ikbkg (phosphorylation)
Chuk/Ikbkb/Ikbkg phosphorylates Nfkbia
Traf3 -> the complex of Tbk1 + Ikbke
the complex of Tbk1 + Ikbke -> Irf3 (phosphorylation)
Irf3 => 107134700 [IFNA] group (107134700 [IFNA], 107147930 [IFNA], 107135123 [IFNA], 107156481 [IFNA], 107156482 [IFNA], 107156485 [IFNA], 107156486 [IFNA], 107156487 [IFNA], 107156488 [IFNA]); Ifnb1/107156465 [IFNB]
Nfkb1/Rela => 107158780 [CXCL1_2_3]/107158783 [CXCL1_2_3]
Faslg -> Fas
Fas -> Fadd
Fadd -> Casp8
Casp8 -> Casp3/107158031 [CASP3]
Tnf -> Tnfrsf1a
Tnfrsf1a -> the complex of Fadd + Tradd; the complex of Ripk1 + Tradd
Tnfrsf1a -> Srebf1 (indirect effect)
the complex of Fadd + Tradd -> Casp8
the complex of Ripk1 + Tradd -> the complex of Map3k7 + Tab3 + Tab2
the complex of Map3k7 + Tab3 + Tab2 -> Chuk/Ikbkb/Ikbkg (phosphorylation)
Srebf1 -> Srebf1 (indirect effect)
Srebf1 => Fasn; Acaca; Scd5 group (Scd5, 107149798 [SCD], 107149799 [SCD], 107149800 [SCD], 107149801 [SCD], 107149944 [SCD]); Lpin1/Lpin2/Lpin3
Tra2a/Tra2b -> Lpin1/Lpin2/Lpin3
Lpin1/Lpin2/Lpin3 -> the complex of Ppara + Ppargc1a
Lpin1/Lpin2/Lpin3 -| Srebf1
the complex of Ppara + Ppargc1a => Cpt1a; Acadvl; Acadm; Acox3/Acox1; Fabp1
Adipoq -> Adipor1 group (Adipor1, Adipor2, 107136673 [ADIPOR], 107149424 [ADIPOR])
Adipor1 group -> Calcium cation (indirect effect)
Calcium cation -> Camkk2
Camkk2 -> Prkaa1 group (Prkaa1, Prkaa2, Prkab2, Prkab1, Prkag3, Prkag1, Prkag2, 107151439 [PRKAG]) (phosphorylation)
Prkaa1 group -> Ppargc1a; Mlycd (phosphorylation)
Prkaa1 group -| Acacb; Acaca (phosphorylation)
Prkaa1 group -> NAD+
Prkaa1 group -| Srebf1 (indirect effect)
NAD+ -> Sirt1
Ethanol -| Adipor1 group; Prkaa1 group (indirect effect)
Ethanol -> Nox4
Nox4 -> Reactive oxygen species
Reactive oxygen species -| Akt1/Akt3/Akt2
Reactive oxygen species -> Map3k5; Map2k6/107157178 [MAP2K3]; Map3k14
Map3k5 -> Map2k4/Map2k7
Map2k4/Map2k7 -> Mapk9 group (Mapk9, Mapk8, Mapk10, 107144171 [JNK]) (phosphorylation)
Akt1/Akt3/Akt2 -> Ctnnb1 (phosphorylation)
Akt1/Akt3/Akt2 -| Gsk3b (phosphorylation)
Gsk3b -| Ctnnb1 (phosphorylation)
Ctnnb1 -> Tcf7 group (Tcf7, Tcf7l1, Tcf7l2, Lef1)
Tcf7 group => Ccnd1
Map2k6/107157178 [MAP2K3] -> Mapk14 group (Mapk14, Mapk13, 107134469 [P38], 107134485 [P38], 107160230 [P38])
Map3k14 -> Chuk/Ikbkb/Ikbkg
Nfkbia -/- Rela/Nfkb1
Acetaldehyde -| Prkaa1 group (indirect effect)
Malonyl-CoA -| Cpt1a/Cpt1b/Cpt1c
Reactive oxygen species -| Prkaa1 group (indirect effect)

[Genes]
C1qa (107142146): complement C1q subcomponent subunit A isoform X1 [K03986]
C1qb (107142148): complement C1q subcomponent subunit B [K03987]
C1qc (107142147): complement C1q subcomponent subunit C [K03988]
C2 (107143589): complement C2 [K01332; EC 3.4.21.43]
107143751: complement C4-A [K03989]
C3ar1 (107159936): C3a anaphylatoxin chemotactic receptor [K04009]
107152133: complement C5-like isoform X1 [K03994]
107152134: complement C5-like [K03994]
C5ar1 (107151318): C5a anaphylatoxin chemotactic receptor 1 isoform X2 [K04010]
107138143: lipopolysaccharide-binding protein-like [K05399]
107138161: lipopolysaccharide-binding protein [K05399]
Cd14 (107141725): monocyte differentiation antigen CD14 [K04391]
Ly96 (107142453): lymphocyte antigen 96 isoform X1 [K05400]
Tlr4 (107152144): toll-like receptor 4 isoform X1 [K10160]
Tirap (107153503): toll/interleukin-1 receptor domain-containing adapter protein isoform X1 [K05403]
Myd88 (107145496): myeloid differentiation primary response protein MyD88 [K04729]
Irak4 (107148556): interleukin-1 receptor-associated kinase 4 isoform X1 [K04733; EC 2.7.11.1]
Irak1 (107160297): interleukin-1 receptor-associated kinase 1 isoform X1 [K04730; EC 2.7.11.1]
Traf6 (107135761): TNF receptor-associated factor 6 [K03175; EC 2.3.2.27]
Tab1 (107155868): TGF-beta-activated kinase 1 and MAP3K7-binding protein 1 isoform X1 [K04403]
Tab2 (107156048): TGF-beta-activated kinase 1 and MAP3K7-binding protein 2 isoform X1 [K04404]
Map3k7 (107153854): mitogen-activated protein kinase kinase kinase 7 isoform X1 [K04427; EC 2.7.11.25]
Chuk (107149793): inhibitor of nuclear factor kappa-B kinase subunit alpha isoform X1 [K04467; EC 2.7.11.10]
Ikbkb (107159633): inhibitor of nuclear factor kappa-B kinase subunit beta isoform X1 [K07209; EC 2.7.11.10]
Ikbkg (107160284): NF-kappa-B essential modulator isoform X3 [K07210]
Nfkbia (107143750): NF-kappa-B inhibitor alpha [K04734]
Rela (107156942): transcription factor p65 [K04735]
Nfkb1 (107141352): nuclear factor NF-kappa-B p105 subunit isoform X1 [K02580]
Tnf (107143715): tumor necrosis factor [K03156]
Il1b (107154164): interleukin-1 beta [K04519]
Il6 (107146026): interleukin-6 [K05405]
Il12a (107143551): interleukin-12 subunit alpha [K05406]
Il12b (107148164): interleukin-12 subunit beta [K05425]
Cxcl8 (107158812): interleukin-8 [K10030]
125611315: C-X-C motif chemokine 15-like [K10030]
Traf3 (107150805): TNF receptor-associated factor 3 isoform X1 [K03174]
Ikbke (107140610): inhibitor of nuclear factor kappa-B kinase subunit epsilon [K07211; EC 2.7.11.10]
Tbk1 (107140093): serine/threonine-protein kinase TBK1 [K05410; EC 2.7.11.10]
Irf3 (107151239): interferon regulatory factor 3 isoform X1 [K05411]
107134700: interferon alpha-5-like [K05414]
107147930: interferon alpha-5-like [K05414]
107135123: interferon alpha-13-like [K05414]
107156481: interferon alpha-5-like [K05414]
107156482: interferon alpha-5-like [K05414]
107156485: interferon alpha-5-like [K05414]
107156486: interferon alpha-5-like [K05414]
107156487: interferon alpha-5-like [K05414]
107156488: interferon alpha-5-like [K05414]
107156465: interferon beta-like [K05415]
Ifnb1 (107156489): interferon beta [K05415]
Il17a (107144093): interleukin-17A [K05489]
Il17ra (107154895): interleukin-17 receptor A [K05164]
Il17rc (107150130): interleukin-17 receptor C [K05166]
107158780: uncharacterized protein LOC107158780 isoform X1 [K05505]
107158783: growth-regulated protein homolog gamma isoform X1 [K05505]
Faslg (107147374): tumor necrosis factor ligand superfamily member 6 [K04389]
Fas (107153328): tumor necrosis factor receptor superfamily member 6 [K04390]
Fadd (107157044): FAS-associated death domain protein [K02373]
Tnfrsf1a (107154973): tumor necrosis factor receptor superfamily member 1A [K03158]
Tradd (107151005): tumor necrosis factor receptor type 1-associated DEATH domain protein [K03171]
Casp8 (107138607): caspase-8 isoform X1 [K04398; EC 3.4.22.61]
Casp3 (107142678): caspase-3 isoform X1 [K02187; EC 3.4.22.56]
107158031: caspase-3-like [K02187; EC 3.4.22.56]
Ripk1 (107149201): receptor-interacting serine/threonine-protein kinase 1 isoform X1 [K02861; EC 2.7.11.1]
Tab3 (107144286): TGF-beta-activated kinase 1 and MAP3K7-binding protein 3 isoform X1 [K12793]
Srebf1 (107157159): sterol regulatory element-binding protein 1 isoform X1 [K07197]
Fasn (107157670): fatty acid synthase isoform X2 [K00665; EC 2.3.1.85]
Acaca (107150363): acetyl-CoA carboxylase 1 isoform X1 [K11262; EC 6.4.1.2, 6.3.4.14, 2.1.3.15]
107149798: acyl-CoA desaturase 1-like [K00507; EC 1.14.19.1]
107149799: stearoyl-CoA desaturase isoform X1 [K00507; EC 1.14.19.1]
107149800: acyl-CoA desaturase 1 [K00507; EC 1.14.19.1]
107149801: acyl-CoA desaturase 1-like [K00507; EC 1.14.19.1]
Scd5 (107153622): stearoyl-CoA desaturase 5 [K00507; EC 1.14.19.1]
107149944: stearoyl-CoA desaturase-like [K00507; EC 1.14.19.1]
Lpin1 (107137492): phosphatidate phosphatase LPIN1 isoform X2 [K15728; EC 3.1.3.4]
Lpin2 (107139612): phosphatidate phosphatase LPIN2 isoform X1 [K15728; EC 3.1.3.4]
Lpin3 (107138969): phosphatidate phosphatase LPIN3 [K15728; EC 3.1.3.4]
Sirt1 (107154762): NAD-dependent protein deacetylase sirtuin-1 [K11411; EC 2.3.1.286]
Tra2a (107146109): transformer-2 protein homolog alpha isoform X1 [K12897]
Tra2b (107154345): transformer-2 protein homolog beta isoform X1 [K12897]
Adipoq (107154358): adiponectin [K07296]
Adipor1 (107140684): adiponectin receptor protein 1 isoform X1 [K07297]
107136673: LOW QUALITY PROTEIN: adiponectin receptor protein 1-like [K07297]
Adipor2 (107155011): LOW QUALITY PROTEIN: adiponectin receptor protein 2 [K07297]
107149424: adiponectin receptor protein 1-like [K07297]
Camkk2 (107156420): calcium/calmodulin-dependent protein kinase kinase 2 isoform X1 [K07359; EC 2.7.11.17]
Prkaa1 (107146329): 5'-AMP-activated protein kinase catalytic subunit alpha-1 isoform X1 [K07198; EC 2.7.11.31]
Prkaa2 (107141439): 5'-AMP-activated protein kinase catalytic subunit alpha-2 [K07198; EC 2.7.11.31]
Prkab2 (107158637): 5'-AMP-activated protein kinase subunit beta-2 isoform X2 [K07199]
Prkab1 (107158690): 5'-AMP-activated protein kinase subunit beta-1 [K07199]
Prkag3 (107138705): 5'-AMP-activated protein kinase subunit gamma-3 [K07200]
Prkag1 (107148597): 5'-AMP-activated protein kinase subunit gamma-1 isoform X1 [K07200]
Prkag2 (107148919): 5'-AMP-activated protein kinase subunit gamma-2 isoform X1 [K07200]
107151439: 5'-AMP-activated protein kinase, regulatory gamma subunit [K07200]
107136379: forkhead box protein O1 [K07201]
Foxo1 (107140789): forkhead box protein O1 [K07201]
Foxo3 (107154329): forkhead box protein O3 [K09408]
Ppargc1a (107139157): peroxisome proliferator-activated receptor gamma coactivator 1-alpha isoform X3 [K07202]
Ppara (107155798): peroxisome proliferator-activated receptor alpha isoform X1 [K07294]
Cpt1a (107157031): carnitine O-palmitoyltransferase 1, liver isoform [K08765; EC 2.3.1.21]
Acadvl (107157970): very long-chain specific acyl-CoA dehydrogenase, mitochondrial isoform X2 [K09479; EC 1.3.8.9]
Acadm (107146423): medium-chain specific acyl-CoA dehydrogenase, mitochondrial isoform X1 [K00249; EC 1.3.8.7]
Acox3 (107139104): peroxisomal acyl-coenzyme A oxidase 3 isoform X2 [K00232; EC 1.3.3.6]
Acox1 (107157863): peroxisomal acyl-coenzyme A oxidase 1 [K00232; EC 1.3.3.6]
Fabp1 (107159740): fatty acid-binding protein, liver [K08750]
107141336: alcohol dehydrogenase E chain [K13951; EC 1.1.1.1]
Adh7 (107141337): all-trans-retinol dehydrogenase [NAD(+)] ADH7 [K13951; EC 1.1.1.1]
Adh4 (107141335): all-trans-retinol dehydrogenase [NAD(+)] ADH4 [K13980; EC 1.1.1.1]
Adh5 (107141333): alcohol dehydrogenase class-3 isoform X1 [K00121; EC 1.1.1.284, 1.1.1.1]
Aldh16a1 (107151252): aldehyde dehydrogenase family 16 member A1 isoform X1 [K00128; EC 1.2.1.3]
Aldh1b1 (107147775): aldehyde dehydrogenase X, mitochondrial [K00128; EC 1.2.1.3]
Aldh2 (107156443): aldehyde dehydrogenase, mitochondrial isoform X2 [K00128; EC 1.2.1.3]
Aldh3a2 (107157132): aldehyde dehydrogenase family 3 member A2 isoform X1 [K00128; EC 1.2.1.3]
Aldh7a1 (107143029): alpha-aminoadipic semialdehyde dehydrogenase [K14085; EC 1.2.1.31, 1.2.1.8, 1.2.1.3]
Aldh9a1 (107147436): 4-trimethylaminobutyraldehyde dehydrogenase [K00149; EC 1.2.1.47, 1.2.1.3]
107152888: cytochrome P450 2E1 isoform X1 [K07415; EC 1.14.14.-]
Acacb (107154522): acetyl-CoA carboxylase 2 [K01946; EC 6.4.1.2, 6.3.4.14, 2.1.3.15]
Mlycd (107151040): malonyl-CoA decarboxylase, mitochondrial [K01578; EC 4.1.1.9]
Cpt1b (107160253): carnitine O-palmitoyltransferase 1, muscle isoform [K19523; EC 2.3.1.21]
Cpt1c (107151236): LOW QUALITY PROTEIN: carnitine O-palmitoyltransferase 1, brain isoform [K19524; EC 2.3.1.21]
Nox4 (107135438): NADPH oxidase 4 isoform X1 [K21423; EC 1.6.3.-]
Akt1 (107151082): RAC-alpha serine/threonine-protein kinase isoform X1 [K04456; EC 2.7.11.1]
Akt3 (107140468): RAC-gamma serine/threonine-protein kinase isoform X2 [K04456; EC 2.7.11.1]
Akt2 (107151462): RAC-beta serine/threonine-protein kinase isoform X1 [K04456; EC 2.7.11.1]
Gsk3b (107136282): glycogen synthase kinase-3 beta isoform X1 [K03083; EC 2.7.11.26]
Ctnnb1 (107145471): catenin beta-1 [K02105]
Tcf7 (107148128): transcription factor 7 isoform X6 [K02620]
Tcf7l1 (107159692): transcription factor 7-like 1 isoform X1 [K04490]
Tcf7l2 (107149900): transcription factor 7-like 2 isoform X2 [K04491]
Lef1 (107141378): lymphoid enhancer-binding factor 1 isoform X7 [K04492]
Ccnd1 (107156886): G1/S-specific cyclin-D1 [K04503]
Map3k5 (107155636): mitogen-activated protein kinase kinase kinase 5 isoform X1 [K04426; EC 2.7.11.25]
Map2k4 (107158053): dual specificity mitogen-activated protein kinase kinase 4 [K04430; EC 2.7.12.2]
Map2k7 (107157355): dual specificity mitogen-activated protein kinase kinase 7 isoform X1 [K04431; EC 2.7.12.2]
Mapk9 (107159793): mitogen-activated protein kinase 9 isoform X1 [K04440; EC 2.7.11.24]
Mapk8 (107153372): mitogen-activated protein kinase 8 isoform X1 [K04440; EC 2.7.11.24]
Mapk10 (107153644): mitogen-activated protein kinase 10 isoform X1 [K04440; EC 2.7.11.24]
107144171: LOW QUALITY PROTEIN: mitogen-activated protein kinase 8-like [K04440; EC 2.7.11.24]
107157178: dual specificity mitogen-activated protein kinase kinase 3 isoform X1 [K04432; EC 2.7.12.2]
Map2k6 (107157181): dual specificity mitogen-activated protein kinase kinase 6 isoform X2 [K04433; EC 2.7.12.2]
Mapk14 (107143838): mitogen-activated protein kinase 14 isoform X1 [K04441; EC 2.7.11.24]
Mapk13 (107143841): mitogen-activated protein kinase 13 isoform X3 [K04441; EC 2.7.11.24]
107134469: mitogen-activated protein kinase 12 isoform X1 [K04441; EC 2.7.11.24]
107134485: mitogen-activated protein kinase 11 [K04441; EC 2.7.11.24]
107160230: mitogen-activated protein kinase 12-like isoform X1 [K04441; EC 2.7.11.24]
Map3k14 (107150497): mitogen-activated protein kinase kinase kinase 14 isoform X1 [K04466; EC 2.7.11.25]

[Compounds on the reference map, across all species]
NAD+; NADPH; NADP+; Acetyl-CoA; Acetate; Acyl-CoA; Calcium cation; Malonyl-CoA; Acetaldehyde; Ethanol; Reactive oxygen species

[Related pathways]
Fatty acid biosynthesis; Fatty acid degradation; Biosynthesis of unsaturated fatty acids; Spliceosome; MAPK signaling pathway; NF-kappa B signaling pathway; AMPK signaling pathway; Apoptosis; Wnt signaling pathway; Complement and coagulation cascades; Toll-like receptor signaling pathway; IL-17 signaling pathway; TNF signaling pathway; Adipocytokine signaling pathway; Alcoholism; Hepatocellular carcinoma
